Organism: Poecilia formosa. Proteins placed by automatic annotation (unreviewed entries).

Sub-pathway: GDP-L-fucose from GDP-alpha-D-mannose
Step 1 of 2: GDP-mannose 4,6-dehydratase (EC 4.2.1.47). Genes: ENSPFOG00000000460.2 (A0A087X3S1)
  GDP-alpha-D-mannose = GDP-4-dehydro-alpha-D-rhamnose + H2O [RHEA:23820]

Not placed at a step:
Other members. Genes: ENSPFOG00000000344.1 (A0A087X3I0)

Pathway: GDP-L-fucose biosynthesis via de novo pathway (nucleotide-sugar biosynthesis) in Poecilia formosa.
